Bile acid biosynthesis in Burhinus bistriatus

Class: Lipid metabolism. Proteins placed by automatic annotation (unreviewed entries).

Other members. Genes: Cyp7a1 (BURBIS_R04297, A0A7K4SVQ6)
